# Co-factor and vitamine metabolism

Organism: Eucalyptus grandis
Source: MapMan bin assignment (MapMan 3, Phytozome 201)

Genes assigned to this bin (9):
- LOC104423482 (NAD(H) kinase 1)
- LOC104426376 (pyridoxal 5'-phosphate synthase subunit PDX1.3)
- LOC104450417 (nicotinamide/nicotinic acid mononucleotide adenylyltransferase)
- XM_030652653.1
- LOC104421393 (molybdopterin biosynthesis protein CNX1)
- LOC104432963 (octanoyltransferase LIP2, mitochondrial)
- LOC104426335 (FAD synthase)
- XM_030631175.1
- LOC104421503 (NAD(H) kinase 1)

Further genes annotated to more specific terms (58):
LOC104433357, nicotinamide, EUGRSUZ_B01986, nadp, LOC104450732, EUGRSUZ_D00174, LOC104426262, nadh, LOC104421443, LOC104455114, LOC104415922, EUGRSUZ_E04118, XM_030636648.1, LOC104424905, LOC104425844, LOC104456547, LOC104452860, nicotinate, LOC104456787, EUGRSUZ_L01202, XM_030625730.1, LOC104414191, ppi, lumichrome, LOC104449682,
LOC104425643, LOC104414166, LOC104437102, LOC104443356, LOC104452848, LOC104424994, EUGRSUZ_B01984, EUGRSUZ_A00259, EUGRSUZ_H02570, LOC104453859, nad, LOC104449797, EUGRSUZ_A00256, XM_030652159.1, EUGRSUZ_A00275, LOC104452887, nadph, LOC104449848, EUGRSUZ_G02402, EUGRSUZ_B02273, EUGRSUZ_L03536, ISU1, LOC104449093, pantothenate, LOC104426265,
LOC104455101, LOC104433528, LOC104432329, LOC104414129, EUGRSUZ_D00163, LOC104415759, LOC104440701, LOC104421126

Identifier: 18
Child terms with annotated genes: Co-factor and vitamine metabolism > molybdenum cofactor (4); Co-factor and vitamine metabolism > thiamine (3); Co-factor and vitamine metabolism > riboflavin (10); Co-factor and vitamine metabolism > pantothenate (7); Co-factor and vitamine metabolism > folate & vitamine K (10); Co-factor and vitamine metabolism > biotin (6); Co-factor and vitamine metabolism > iron-sulphur clusters (9); Co-factor and vitamine metabolism > ubiquinone (1); Co-factor and vitamine metabolism (1); Co-factor and vitamine metabolism (1); Co-factor and vitamine metabolism (1); Co-factor and vitamine metabolism (1); Co-factor and vitamine metabolism (1); Co-factor and vitamine metabolism (1); Co-factor and vitamine metabolism (1); Co-factor and vitamine metabolism (1); Co-factor and vitamine metabolism > lumichrome (1)
